Organism: Blastomyces silverae. Proteins placed by automatic annotation (unreviewed entries).

Other members. Genes: EMPG_16932 (A0A0H1B7Z9), EMPG_15067 (A0A0H1BDU2)

Pathway: L-arabinan degradation (glycan metabolism) in Blastomyces silverae.
